Propanoate metabolism in Jiangella gansuensis DSM 44835
Subsystem of EMBL GEMs Jiangella gansuensis DSM 44835, a genome-scale metabolic model of Jiangella gansuensis DSM 44835. It holds 3 reactions and 3 genes.
The model file names no subsystems; reactions are grouped by the subsystem or pathway that their identifiers have in BiGG, VMH, KEGG or MetaCyc, so a group may be only a fragment of its pathway.

- ATP + CoA + Propionate (n-C3:0) -> AMP + Propanoyl-CoA + Diphosphate in the cytosol. Acetyl-CoA synthase (propionate) (EC 6.2.1.17), encoded by WP_026874329.1.
- ATP + Bicarbonate + Propanoyl-CoA -> ADP + H+ + (S)-Methylmalonyl-CoA + Phosphate in the cytosol. Propionyl-CoA carboxylase (EC 6.4.1.3), encoded by WP_026877347.1.
- CoA + NAD+ + (S)-Methylmalonate semialdehyde -> CO2 + NADH + Propanoyl-CoA in the cytosol. (S)-Methylmalonate semialdehyde:NAD+ oxidoreductase (CoA-propanoylating) (EC 1.2.1.27), encoded by WP_026876785.1.